Gut microbiome atlas model msp_1568: Valine, leucine and isoleucine degradation
Organism: unclassified Prevotella (metagenomic species pangenome msp_1568)
4 reactions.
The model file names no subsystems; reactions are grouped by the subsystem or pathway that their identifiers have in BiGG, VMH, KEGG or MetaCyc, so a group may be only a fragment of its pathway.

1. L-Leucine:2-oxoglutarate aminotransferase, EC 2.6.1.42, 2.6.1.6, 2.6.1.67
   2-Oxoglutarate + L-Leucine <-> L-Glutamate + 4MOP  (cytosol)

2. L-Valine:2-oxoglutarate aminotransferase, EC 2.6.1.42, 2.6.1.6
   2-Oxoglutarate + L-Valine <-> L-Glutamate + 3-Methyl-2-oxobutanoate  (cytosol)

3. L-Isoleucine:2-oxoglutarate aminotransferase, EC 2.6.1.42
   2-Oxoglutarate + L-Isoleucine <-> L-Glutamate + 3MOP  (cytosol)

4. Propanoyl-CoA:carbon-dioxide ligase (ADP-forming), EC 6.4.1.3
   ATP + Propionyl-CoA + H2CO3 -> ADP + Phosphate + H+ + D-methylmalonyl-CoA  (cytosol)